EMBL GEMs Herbidospora mongoliensis NBRC 105882: Valine, leucine and isoleucine degradation
Organism: Herbidospora mongoliensis NBRC 105882
5 reactions and 3 genes.
The model file names no subsystems; reactions are grouped by the subsystem or pathway that their identifiers have in BiGG, VMH, KEGG or MetaCyc, so a group may be only a fragment of its pathway.

1. 3-hydroxyacyl-CoA dehydratase (3-hydroxyisobutyryl-CoA) (mitochondria), EC 4.2.1.17
   H2O + 2-Methylprop-2-enoyl-CoA → (S)-3-Hydroxyisobutyryl-CoA  (cytosol)

2. 2 Methylprop 2 enoyl CoA  2 Methylbut 2 enoyl CoA, EC 4.2.1.17
   H2O + Trans-2-Methylbut-2-enoyl-CoA ⇌ (S)-3-Hydroxy-2-methylbutyryl-CoA  (cytosol)
   Genes: WP_066368167.1 or WP_066372892.1

3. 3 hydroxyacyl CoA dehydrogenase  2 Methylacetoacetyl CoA, EC 1.1.1.35
   Nicotinamide adenine dinucleotide + (S)-3-Hydroxy-2-methylbutyryl-CoA ⇌ H+ + Nicotinamide adenine dinucleotide - reduced + 2-Methyl-3-acetoacetyl-CoA  (cytosol)

4. 2-Methylacetyl-CoA thiolase, EC 2.3.1.9
   Coenzyme A + 2-Methyl-3-acetoacetyl-CoA → Acetyl-CoA + Propanoyl-CoA  (cytosol)
   Genes: WP_066371675.1

5. 2-oxoisovalerate dehydrogenase (acylating; 3-methyl-2-oxopentanoate), EC 1.2.1.25
   (S)-3-Methyl-2-oxopentanoate + Coenzyme A + Nicotinamide adenine dinucleotide → CO2 + Nicotinamide adenine dinucleotide - reduced + 2-Methylbutanoyl-CoA  (cytosol)